Organism: Aspergillus coremiiformis. Proteins placed by automatic annotation (unreviewed entries).

Sub-pathway: betaine aldehyde from choline (monooxygenase route)
Step 1 of 1: choline monooxygenase (EC 1.14.15.7). Genes: BDV28DRAFT_142249 (A0A5N6YVN2), BDV28DRAFT_159713 (A0A5N6YY19), BDV28DRAFT_155925 (A0A5N6ZAS7)
  choline + 2 reduced [2Fe-2S]-[ferredoxin] + O2 + 2 H(+) = betaine aldehyde hydrate + 2 oxidized [2Fe-2S]-[ferredoxin] + H2O [RHEA:17769]

Pathway: betaine biosynthesis via choline pathway (amine and polyamine biosynthesis) in Aspergillus coremiiformis.
